Clusters of the STRING functional association network
Organism: Lysobacter enzymogenes

Mixed, incl. LOG family, and GIY-YIG catalytic domain: GLE_2721, GLE_2722, GLE_2726, GLE_2727, uvrC
Mixed, incl. Putative transposase IS4/IS5 family, and Glutathione metabolic process: GLE_5467, GLE_5468, GLE_5469, GLE_5470, GLE_5471, GLE_5472, GLE_5473
Mostly uncharacterized, incl. DNA demethylation, and Von Willebrand factor: GLE_1078, GLE_1079, GLE_1641, phnA, GLE_2020, GLE_4221, GLE_4222, GLE_4224, GLE_4715, GLE_4716, GLE_4717, GLE_4718, GLE_4719
Mixed, incl. Polyketide cyclase/dehydrase, and Putative zinc- or iron-chelating domain: GLE_1078, GLE_1079, GLE_1641, phnA, GLE_2020
Mixed, incl. Von Willebrand factor , and Tetratricopeptide repeat: GLE_4715, GLE_4716, GLE_4717, GLE_4718, GLE_4719
Mixed, incl. DNA-templated transcription, elongation, and Protein of unknown function DUF6696: GLE_1396, GLE_1397, GLE_1398, GLE_1399, GLE_1401
Mostly uncharacterized, incl. DNA strand exchange activity, and DNA replication, synthesis of RNA primer: GLE_0015, GLE_0016, GLE_0017, GLE_0018, GLE_0020, GLE_0021, GLE_0022, GLE_0023, GLE_0024, GLE_0025, GLE_0027, GLE_0028, GLE_0029, GLE_0030, GLE_0031, GLE_0032, GLE_0033, GLE_0034, GLE_0035, GLE_0036, GLE_0037, GLE_0038, GLE_0039, GLE_0710, GLE_0711, GLE_0712, GLE_0713, GLE_0714, GLE_1046, GLE_1047, GLE_5494, GLE_5495, GLE_5496, GLE_5499, GLE_5500, GLE_5501, GLE_5502, GLE_5503, GLE_5504, GLE_5505, GLE_5506, GLE_5507, GLE_5508, dam, GLE_5514, GLE_5515, GLE_5517, GLE_5520, GLE_5521, GLE_5522, GLE_5523, GLE_5524, GLE_5525, GLE_5535
Mostly uncharacterized, incl. DNA strand exchange activity, and DNA replication, synthesis of RNA primer: GLE_0015, GLE_0016, GLE_0017, GLE_0018, GLE_0020, GLE_0021, GLE_0022, GLE_0023, GLE_0024, GLE_0025, GLE_0027, GLE_0028, GLE_0029, GLE_0030, GLE_0031, GLE_0032, GLE_0033, GLE_0034, GLE_0035, GLE_0036, GLE_0037, GLE_0038, GLE_0039, GLE_0710, GLE_0711, GLE_0712, GLE_0713, GLE_0714, GLE_1046, GLE_1047, GLE_5494, GLE_5495, GLE_5499, GLE_5500, GLE_5501, GLE_5502, GLE_5503, GLE_5504, GLE_5505, GLE_5506, GLE_5507, GLE_5508, dam, GLE_5514, GLE_5515, GLE_5517, GLE_5523, GLE_5524, GLE_5535
Mostly uncharacterized, incl. DNA strand exchange activity, and DNA replication, synthesis of RNA primer: GLE_0016, GLE_0017, GLE_0018, GLE_0020, GLE_0021, GLE_0022, GLE_0023, GLE_0024, GLE_0025, GLE_0027, GLE_0028, GLE_0029, GLE_0030, GLE_0031, GLE_0032, GLE_0033, GLE_0034, GLE_0035, GLE_0036, GLE_0037, GLE_0038, GLE_0039, GLE_0710, GLE_0711, GLE_0712, GLE_0713, GLE_0714, GLE_5494, GLE_5495, GLE_5502, GLE_5503, GLE_5504, GLE_5505, GLE_5506, GLE_5507, GLE_5508, dam, GLE_5517, GLE_5523, GLE_5524, GLE_5535
Mixed, incl. DNA strand exchange activity, and DNA replication, synthesis of RNA primer: GLE_0016, GLE_0017, GLE_0018, GLE_0023, GLE_0024, GLE_0027, GLE_0029, GLE_0030, GLE_0031, GLE_0032, GLE_0033, GLE_0034, GLE_0035, GLE_0036, GLE_0037, GLE_0038, GLE_0039, GLE_0710, GLE_0711, GLE_0712, GLE_0713, GLE_0714, GLE_5494, GLE_5495, GLE_5502, GLE_5503, GLE_5504, GLE_5505, GLE_5506, GLE_5507, GLE_5508, dam, GLE_5517, GLE_5523, GLE_5524, GLE_5535
Mixed, incl. DNA strand exchange activity, and DNA replication, synthesis of RNA primer: GLE_0016, GLE_0017, GLE_0018, GLE_0023, GLE_0024, GLE_0027, GLE_0029, GLE_0710, GLE_0711, GLE_0712, GLE_0713, GLE_0714, GLE_5494, GLE_5495, GLE_5502, GLE_5503, GLE_5504, GLE_5505, GLE_5506, GLE_5507, GLE_5508, dam, GLE_5517, GLE_5523, GLE_5524, GLE_5535
Mixed, incl. DNA strand exchange activity, and DNA replication, synthesis of RNA primer: GLE_0016, GLE_0017, GLE_0018, GLE_0023, GLE_0024, GLE_0027, GLE_5502, GLE_5503, GLE_5504, GLE_5505, GLE_5507, GLE_5508, dam, GLE_5517, GLE_5523, GLE_5524, GLE_5535
Mixed, incl. Helix-turn-helix domain, and Sigma factor activity: GLE_0023, GLE_0024, GLE_0027, GLE_5517, GLE_5523, GLE_5524
Mixed, incl. DNA replication, synthesis of RNA primer, and DNA methylase: GLE_5502, GLE_5503, GLE_5504, GLE_5505, GLE_5507, GLE_5508, dam
Mixed, incl. Viral process, and Amidase activity: GLE_0029, GLE_0710, GLE_0711, GLE_0712, GLE_0713, GLE_0714
Mixed, incl. Tip attachment protein J, and Cell surface: GLE_0030, GLE_0031, GLE_0032, GLE_0033, GLE_0034, GLE_0035, GLE_0036, GLE_0037, GLE_0038, GLE_0039
Mixed, incl. Tip attachment protein J: GLE_0033, GLE_0034, GLE_0035, GLE_0036, GLE_0037
Mixed, incl. Helix-turn-helix XRE-family like proteins: GLE_0020, GLE_0021, GLE_0022, GLE_0025, GLE_0028
Mixed, incl. DNA primase activity, and Lytic endotransglycosylase activity: GLE_1312, GLE_1313, GLE_5531, GLE_5532, GLE_5533, GLE_5534
Mixed, incl. PGBD superfamily: GLE_4404, GLE_4405, GLE_4406, GLE_4407, GLE_4408
Mixed, incl. Ribosomal RNA adenine methylase transferase, N-terminal: GLE_2642, GLE_2643, GLE_2644, GLE_2645, GLE_2646
Uncharacterized: GLE_3929, GLE_3930, GLE_3936, GLE_3937, GLE_3938
Uncharacterized: GLE_5102, orf5, GLE_5104, GLE_5107, GLE_5109
Mixed, incl. Peptidase M23, and Carboxypeptidase: GLE_0273, GLE_1120, dacA, GLE_1823, GLE_2385, GLE_2386, GLE_3167, GLE_3391, GLE_3392, dacC, GLE_4705, GLE_4914, ftsE
Mostly uncharacterized, incl. Peptidyl-lysine modification to peptidyl-hypusine: GLE_3424, GLE_3425, GLE_3426, GLE_3427, GLE_3428, GLE_3429
Septum digestion after cytokinesis, and ABC transporter, lipoprotein release, LolD-like: GLE_0273, GLE_1120, GLE_1823, GLE_4914, ftsE
Uncharacterized: GLE_3519, GLE_3520, GLE_3521, GLE_3523, GLE_3524
Carboxypeptidase, and Peptidoglycan glycosyltransferase activity: dacA, GLE_3167, GLE_3391, GLE_3392, dacC, GLE_4705
Lipoprotein, and Signal: GLE_3268, GLE_3269, GLE_3270, GLE_3271, GLE_3272
Mixed, incl. Lipoprotein: GLE_1937, GLE_1938, GLE_1939, GLE_1940, GLE_1941
Mixed, incl. BolA protein, and Peptidase M23: anmK, GLE_0263, GLE_0264, GLE_1198, GLE_4123, GLE_4124
Mixed, incl. N-acetylmuramoyl-L-alanine amidase domain, and Helicase: GLE_5380, GLE_5381, GLE_5382, GLE_5383, GLE_5384, GLE_5385, GLE_5387, GLE_5388, GLE_5389, GLE_5390
Mixed, incl. N-acetylmuramoyl-L-alanine amidase domain: GLE_5380, GLE_5381, GLE_5382, GLE_5383, GLE_5384
Trypsin-like peptidase domain, and P-loop containing nucleoside triphosphate hydrolase: GLE_4743, GLE_4744, GLE_4745, GLE_4746, GLE_4747
Uncharacterized: GLE_0582, GLE_0583, GLE_0584, GLE_0585, GLE_0586
Uncharacterized: GLE_1931, GLE_1932, GLE_1933, GLE_1934, GLE_1935
Mixed, incl. Lipoprotein: GLE_1942, GLE_1943, GLE_1944, GLE_1945, GLE_1946
Mixed, incl. Protein of unknown function DUF6491, and Lipoprotein: GLE_2306, GLE_2307, GLE_2308, GLE_2309, GLE_2310
Mixed, incl. Single-species biofilm formation: GLE_4867, GLE_4868, GLE_4869, GLE_4870, GLE_4871
Mostly uncharacterized, incl. Rotamase, and DnaJ domain: GLE_0026, GLE_0147, gpmI, GLE_0865, GLE_1036, GLE_1186, GLE_1187, GLE_1209, GLE_1262, GLE_1598, GLE_1849, GLE_1958, GLE_1959, GLE_1960, GLE_1961, GLE_1962, GLE_1963, GLE_1964, GLE_1965, GLE_1968, GLE_2120, GLE_2288, GLE_2704, GLE_2705, cobB-2, GLE_3103, alaS, GLE_3485, GLE_3751, GLE_3908, surA, pdxA, ksgA, apaG, apaH, GLE_3916, GLE_3917, GLE_4318, GLE_4738, GLE_4739, GLE_4740, GLE_4875, GLE_4876, GLE_4877, GLE_4878, GLE_5052, GLE_5053, GLE_5054, tam, GLE_5073, GLE_5166, GLE_5174, GLE_5175, GLE_5176, GLE_5422
